MapMan bin: RNA biosynthesis > RNA polymerase II-dependent transcription
Species: Eragrostis curvula
Database: MapMan bin assignment (PLAZA 5.0)
Identifier: 15.3
Parent bin: RNA biosynthesis
Child terms with annotated genes: RNA biosynthesis > RNA polymerase II-dependent transcription > RNA polymerase-II assembly and nuclear import (4); RNA biosynthesis > RNA polymerase II-dependent transcription > RNA polymerase-II phosphorylation/dephosphorylation (18); RNA biosynthesis > RNA polymerase II-dependent transcription > transcription initiation (60); RNA biosynthesis > RNA polymerase II-dependent transcription > transcription co-activation (104); RNA biosynthesis > RNA polymerase II-dependent transcription > transcription elongation (24); RNA biosynthesis > RNA polymerase II-dependent transcription > transcription termination (16); RNA biosynthesis > RNA polymerase II-dependent transcription > upstream transcription pausing (2)

RNA biosynthesis > RNA polymerase II-dependent transcription > RNA polymerase-II assembly and nuclear import (4):
EJB05_21294 EJB05_34087 EJB05_07091 EJB05_34111

RNA biosynthesis > RNA polymerase II-dependent transcription > RNA polymerase-II phosphorylation/dephosphorylation (18):
EJB05_38612 EJB05_55973 EJB05_56753 EJB05_39547 EJB05_16409 EJB05_17527 EJB05_35381 EJB05_18823 EJB05_35389 EJB05_18377 EJB05_19400 EJB05_18900 EJB05_17727 EJB05_48819 EJB05_58087 EJB05_20614 EJB05_51471 EJB05_17707

RNA biosynthesis > RNA polymerase II-dependent transcription > transcription initiation (60):
EJB05_00645, EJB05_00920, EJB05_02218, EJB05_04641, EJB05_05961, EJB05_07315, EJB05_07849, EJB05_07850, EJB05_09189, EJB05_09210, EJB05_13353, EJB05_14553, EJB05_14589, EJB05_16805, EJB05_16811, EJB05_16819, EJB05_16829, EJB05_17360, EJB05_17999, EJB05_18013, EJB05_18987, EJB05_18988, EJB05_19225, EJB05_21817, EJB05_22575,
EJB05_22936, EJB05_25355, EJB05_25381, EJB05_26925, EJB05_27156, EJB05_28038, EJB05_29596, EJB05_29597, EJB05_29602, EJB05_33089, EJB05_33943, EJB05_34454, EJB05_34455, EJB05_34456, EJB05_34687, EJB05_35123, EJB05_36182, EJB05_36690, EJB05_38808, EJB05_40162, EJB05_40199, EJB05_43677, EJB05_45751, EJB05_46009, EJB05_47559,
EJB05_48115, EJB05_49575, EJB05_50918, EJB05_52604, EJB05_54951, EJB05_54953, EJB05_54954, EJB05_55257, EJB05_55663, EJB05_56193

RNA biosynthesis > RNA polymerase II-dependent transcription > transcription co-activation (104):
EJB05_00098, EJB05_00347, EJB05_00349, EJB05_00804, EJB05_00905, EJB05_01546, EJB05_01549, EJB05_03048, EJB05_04323, EJB05_04368, EJB05_04458, EJB05_05336, EJB05_05444, EJB05_05465, EJB05_06013, EJB05_06155, EJB05_06483, EJB05_08327, EJB05_09828, EJB05_09943, EJB05_09978, EJB05_09986, EJB05_09987, EJB05_10154, EJB05_10524,
EJB05_10833, EJB05_10850, EJB05_10888, EJB05_11298, EJB05_11302, EJB05_12542, EJB05_13494, EJB05_15552, EJB05_15559, EJB05_17410, EJB05_17681, EJB05_17927, EJB05_18368, EJB05_18465, EJB05_19616, EJB05_19893, EJB05_21303, EJB05_22237, EJB05_22571, EJB05_22730, EJB05_23347, EJB05_23717, EJB05_23728, EJB05_23737, EJB05_23867,
EJB05_24671, EJB05_30317, EJB05_30448, EJB05_30630, EJB05_31464, EJB05_31466, EJB05_31659, EJB05_31742, EJB05_31986, EJB05_32265, EJB05_34505, EJB05_34815, EJB05_35038, EJB05_35042, EJB05_35521, EJB05_37505, EJB05_39890, EJB05_39910, EJB05_40018, EJB05_41711, EJB05_41732, EJB05_42243, EJB05_42502, EJB05_42505, EJB05_42526,
EJB05_42536, EJB05_42973, EJB05_43122, EJB05_43132, EJB05_43962, EJB05_44715, EJB05_45692, EJB05_46189, EJB05_46408, EJB05_47038, EJB05_47041, EJB05_47043, EJB05_47572, EJB05_49805, EJB05_49828, EJB05_50632, EJB05_52884, EJB05_52888, EJB05_53380, EJB05_54692, EJB05_54858, EJB05_54859, EJB05_54861, EJB05_55376, EJB05_56782,
MED10, MED11, MED17, MED20

RNA biosynthesis > RNA polymerase II-dependent transcription > transcription elongation (24):
EJB05_36202 EJB05_41329 EJB05_21773 EJB05_20255 EJB05_39001 EJB05_09287 EJB05_31602 EJB05_01327 EJB05_41661 EJB05_11128 EJB05_20233 EJB05_48552 EJB05_45749 EJB05_28200 EJB05_02255 EJB05_05287 EJB05_06298 EJB05_06153 EJB05_13742 EJB05_07083 EJB05_26079 EJB05_09283 EJB05_07668 EJB05_50123

RNA biosynthesis > RNA polymerase II-dependent transcription > transcription termination (16):
EJB05_01608, EJB05_19280, EJB05_19290, EJB05_22090, EJB05_24751, EJB05_29485, EJB05_31243, EJB05_33282, EJB05_33336, EJB05_34516, EJB05_34517, EJB05_41460, EJB05_43602, EJB05_43624, EJB05_47582, EJB05_51991

RNA biosynthesis > RNA polymerase II-dependent transcription > upstream transcription pausing (2):
EJB05_24772, EJB05_41448
